Coenzyme A biosynthesis in Photobacterium frigidiphilum

Class: Cofactor biosynthesis. Proteins placed by automatic annotation (unreviewed entries).

Sub-pathway: CoA from (R)-pantothenate
Step 1 of 5: pantothenate kinase (EC 2.7.1.33). Genes: coaX (C9J12_21880, A0A2T3J9S0)
  (R)-pantothenate + ATP = (R)-4'-phosphopantothenate + ADP + H(+) [RHEA:16373]
Step 3 of 5: phosphopantothenoylcysteine decarboxylase (EC 4.1.1.36); phosphopantothenate--cysteine ligase (CTP) (EC 6.3.2.5). Genes: coaBC (C9J12_06825, A0A2T3JLR8)
  N-[(R)-4-phosphopantothenoyl]-L-cysteine + H(+) = (R)-4'-phosphopantetheine + CO2 [RHEA:16793]
  (R)-4'-phosphopantothenate + L-cysteine + CTP = N-[(R)-4-phosphopantothenoyl]-L-cysteine + CMP + diphosphate + H(+) [RHEA:19397]
Step 4 of 5: pantetheine-phosphate adenylyltransferase (EC 2.7.7.3). Genes: coaD (C9J12_06860, A0A2T3JLE1)
  (R)-4'-phosphopantetheine + ATP + H(+) = 3'-dephospho-CoA + diphosphate [RHEA:19801]
Step 5 of 5: dephospho-CoA kinase (EC 2.7.1.24). Genes: coaE (C9J12_16650, A0A2T3JDX1)
  3'-dephospho-CoA + ATP = ADP + CoA + H(+) [RHEA:18245]
